One subsystem of EMBL GEMs Spiribacter curvatus UAH SP71, a genome-scale metabolic model of Spiribacter curvatus UAH SP71: 13 reactions and 10 genes.
The model file names no subsystems; reactions are grouped by the subsystem or pathway that their identifiers have in BiGG, VMH, KEGG or MetaCyc, so a group may be only a fragment of its pathway.

1. Acetaldehyde reversible transport
   Acetaldehyde [extracellular space] <-> Acetaldehyde [cytosol]
   Genes: none (spontaneous)

2. Benzoate transport (diffusion)
   Benzoate [extracellular space] <-> Benzoate [cytosol]
   Genes: none (spontaneous)

3. Choline transport via proton symport
   Choline [extracellular space] + H+ [extracellular space] <-> Choline [cytosol] + H+ [cytosol]
   Genes: WP_023367029.1

4. CO2 transporter via diffusion
   CO2 [extracellular space] <-> CO2 [cytosol]
   Genes: none (spontaneous)

5. H2O transport via diffusion
   H2O [extracellular space] <-> H2O [cytosol]
   Genes: none (spontaneous)

6. H2St
   Hydrogen sulfide [extracellular space] <-> Hydrogen sulfide [cytosol]
   Genes: none (spontaneous)

7. Potassium reversible transport  via proton symport
   H+ [extracellular space] + Potassium [extracellular space] -> H+ [cytosol] + Potassium [cytosol]
   Genes: WP_023364855.1 or WP_023365235.1

8. Sodium proton antiporter  HNA is 11
   Sodium [cytosol] + H+ [extracellular space] -> H+ [cytosol] + Sodium [extracellular space]
   Genes: WP_023367610.1 or WP_023367614.1 or WP_023367616.1 or WP_023367618.1 or WP_041381796.1

9. Ammonia reversible transport
   Ammonium [extracellular space] <-> Ammonium [cytosol]
   Genes: WP_023365245.1 (can also be spontaneous)

10. O2 transport  diffusion
   O2 [extracellular space] <-> O2 [cytosol]
   Genes: none (spontaneous)

11. Putrescine/ornithine antiporter
   Ornithine [cytosol] + Putrescine [extracellular space] <-> Putrescine [cytosol] + Ornithine [extracellular space]

12. Spermidine transport out via proton antiport
   Spermidine [cytosol] + H+ [extracellular space] -> H+ [cytosol] + Spermidine [extracellular space]
   Genes: WP_023367882.1

13. Succinate transport via proton symport
   H+ [extracellular space] + Succinate [extracellular space] <-> H+ [cytosol] + Succinate [cytosol]

Subsystem: Transport, extracellular